RNA processing > RNA surveillance > exosome complex > EXO9 core complex > component MTR3/RRP41L
Saccharum spontaneum, MapMan bin assignment (PLAZA 5.0)

Identifier: 16.4.1.1.9
Parent bin: RNA processing > RNA surveillance > exosome complex > EXO9 core complex

Genes assigned to this bin (3):
- Sspon.02G0002950-1A
- Sspon.02G0002940-2C
- Sspon.02G0002950-2D
